One subsystem of Gut microbiome atlas model msp_0695, a genome-scale metabolic model of unclassified Rhodospirillales (metagenomic species pangenome msp_0695): 7 reactions.
The model file names no subsystems; reactions are grouped by the subsystem or pathway that their identifiers have in BiGG, VMH, KEGG or MetaCyc, so a group may be only a fragment of its pathway.

- 2-Oxoglutarate + L-Tyrosine ⇌ L-Glutamate + p-hydroxyphenylpyruvate in the cytosol. L-Tyrosine:2-oxoglutarate aminotransferase (EC 2.6.1.1, 2.6.1.1, 2.6.1.9, 2.6.1.5, 2.6.1.57, 2.6.1.9), no gene assigned.
- S-Adenosyl-L-methionine + 2-Octaprenyl-6-hydroxyphenol → S-Adenosyl-homocysteine + H+ + 2-Octaprenyl-6-methoxyphenol in the cytosol. 2-octaprenyl-6-hydroxyphenol methylase (EC 2.1.1.64), no gene assigned.
- S-Adenosyl-L-methionine + 2-Octaprenyl-3-methyl-5-hydroxy-6-methoxy-1,4-benzoquinone ⇌ S-Adenosyl-homocysteine + Ubiquinone-8 in the cytosol. 3-demethylubiquinone-9 3-o-methyltransferase (EC 2.1.1.64), no gene assigned.
- S-Adenosyl-L-methionine + 3-Polyprenylcatechol ⇌ S-Adenosyl-homocysteine + 2-Polyprenyl-6-methoxyphenol in the cytosol. S-adenosyl-L-methionine:3-polyprenylcatechol 1-O-methyltransferase (EC 2.1.1.-), no gene assigned.
- S-Adenosyl-L-methionine + 2-Octaprenyl-6-methoxy-1,4-benzoquinone → S-Adenosyl-homocysteine + H+ + 2-Octaprenyl-3-methyl-6-methoxy-1,4-benzoquinone in the cytosol. rxn03397 (EC 2.1.1.-), no gene assigned.
- S-Adenosyl-L-methionine + Demethylphylloquinone → S-Adenosyl-homocysteine + H+ + Vitamin K1 in the cytosol. rxn04674 (EC 2.1.1.-), no gene assigned.
- S-Adenosyl-L-methionine + H+ + 2dmmq7 → S-Adenosyl-homocysteine + mql7 in the cytosol. s-adenosylmethione:2-demethylmenaquinol methyltransferase (EC 2.1.1.-), no gene assigned.

Subsystem: Ubiquinone and other terpenoid-quinone biosynthesis